Pathway: Protein processing in endoplasmic reticulum - Prosopis cineraria
KEGG pathway pcin04141
Organism: Prosopis cineraria (Eukaryotes > Plants > Eudicots > Pea family)
Genes are placed on KEGG's reference pathway by orthology. The organism may not use every step.
Class: Genetic Information Processing > Folding, sorting and degradation

[Genes]
- 129320822: LOW QUALITY PROTEIN: preprotein translocase subunit SECY, chloroplastic-like [K10956]
- 129315973: uncharacterized protein LOC129315973 [K10956]
- 129304848: uncharacterized protein LOC129304848 [K10956]
- 129306478: protein transport protein Sec61 subunit beta-like [K09481]
- 129312757: protein transport protein Sec61 subunit beta-like [K09481]
- 129315017: protein transport protein Sec61 subunit beta-like [K09481]
- 129289437: protein transport protein Sec61 subunit beta-like [K09481]
- 129320738: protein transport protein Sec61 subunit gamma [K07342]
- 129301964: protein transport protein Sec61 subunit gamma-like [K07342]
- 129303990: uncharacterized protein LOC129303990 [K12275]
- 129317135: uncharacterized protein LOC129317135 [K12275]
- 129299529: LOW QUALITY PROTEIN: dnaJ protein ERDJ2A-like [K09540]
- 129288851: dnaJ protein ERDJ2A-like [K09540]
- 129305199: dolichyl-diphosphooligosaccharide--protein glycosyltransferase subunit 1B [K12666]
- 129318151: dolichyl-diphosphooligosaccharide--protein glycosyltransferase subunit 1A isoform X1 [K12666]
- 129318822: dolichyl-diphosphooligosaccharide--protein glycosyltransferase subunit 2-like [K12667]
- 129296057: LOW QUALITY PROTEIN: dolichyl-diphosphooligosaccharide--protein glycosyltransferase subunit 2-like [K12667]
- 129311475: dolichyl-diphosphooligosaccharide--protein glycosyltransferase subunit DAD1 [K12668]
- 129284936: dolichyl-diphosphooligosaccharide--protein glycosyltransferase 48 kDa subunit [K12670]
- 129292920: dolichyl-diphosphooligosaccharide--protein glycosyltransferase subunit STT3A-like isoform X1 [K07151; EC 2.4.99.18]
- 129293609: dolichyl-diphosphooligosaccharide--protein glycosyltransferase subunit STT3B-like [K07151; EC 2.4.99.18]
- 129295700: dolichyl-diphosphooligosaccharide--protein glycosyltransferase subunit STT3B [K07151; EC 2.4.99.18]
- 129286761: dolichyl-diphosphooligosaccharide--protein glycosyltransferase subunit STT3A-like [K07151; EC 2.4.99.18]
- 129290335: dolichyl-diphosphooligosaccharide--protein glycosyltransferase subunit STT3B-like [K07151; EC 2.4.99.18]
- 129293442: probable dolichyl-diphosphooligosaccharide--protein glycosyltransferase subunit 3B [K19478]
- 129284798: probable dolichyl-diphosphooligosaccharide--protein glycosyltransferase subunit 3B [K19478]
- 129298849: probable dolichyl-diphosphooligosaccharide--protein glycosyltransferase subunit 3B [K19478]
- 129320607: uncharacterized protein LOC129320607 [K26501]
- 129320528: uncharacterized protein LOC129320528 [K26502]
- 129293059: mannosyl-oligosaccharide glucosidase GCS1 [K01228; EC 3.2.1.106]
- 129302490: heat shock 70 kDa protein 17 [K09486]
- 129297258: luminal-binding protein 5-like [K09490; EC 5.6.1.10]
- 129284630: luminal-binding protein 5-like [K09490; EC 5.6.1.10]
- 129292551: dnaJ protein ERDJ3B-like [K09517]
- 129306893: dnaJ protein ERDJ3B isoform X1 [K09517]
- 129306317: LOW QUALITY PROTEIN: dnaJ protein P58IPK homolog [K09523]
